Upstream protein: Eno2
Organism: Mus musculus (translated from human by orthology)
Modification: phosphorylation
Evidence: text mining, prediction, high-throughput screens or automatic expansion of pathway diagrams; not curated as such by hand; the effect may be indirect
Protein name: Gamma-enolase

Proteins and sites reported downstream:
Hdac3: Ser424 [REACH; PMID 32398667]